One subsystem of EMBL GEMs Hydrogenophaga taeniospiralis NBRC 102512, a genome-scale metabolic model of Hydrogenophaga taeniospiralis NBRC 102512: 54 reactions and 39 genes.
The model file names no subsystems; reactions are grouped by the subsystem or pathway that their identifiers have in BiGG, VMH, KEGG or MetaCyc, so a group may be only a fragment of its pathway.

reaction | equation | compartment | EC | gene rule | PMID
Acyl-CoA dehydrogenase (butanoyl-CoA) | Butanoyl-CoA + FAD <-> Crotonoyl-CoA + FADH2 | cytosol | 1.3.99.3 | WP_068166866.1 or WP_068167392.1 or WP_068167434.1 or WP_068169623.1 or WP_068170925.1 or WP_068172632.1 or WP_068174467.1 or WP_068174468.1 | -
3-hydroxyacyl-CoA dehydratase (3-hydroxybutanoyl-CoA) | (S)-3-Hydroxybutanoyl-CoA <-> Crotonoyl-CoA + H2O | cytosol | 4.2.1.55 | WP_068167283.1 or WP_068167433.1 or WP_068172592.1 or WP_068172839.1 or WP_068174325.1 or WP_068174562.1 or WP_068176611.1 | -
Acyl-CoA dehydrogenase (hexanoyl-CoA) | FAD + Hexanoyl-CoA (n-C6:0CoA) <-> FADH2 + Trans-Hex-2-enoyl-CoA | cytosol | 1.3.99.3 | WP_068166866.1 or WP_068167392.1 or WP_068167434.1 or WP_068169623.1 or WP_068170925.1 or WP_068172632.1 or WP_068174467.1 or WP_068174468.1 | -
3-hydroxyacyl-CoA dehydratase (3-hydroxyhexanoyl-CoA) | (S)-3-Hydroxyhexanoyl-CoA <-> H2O + Trans-Hex-2-enoyl-CoA | cytosol | 4.2.1.74 | WP_068167283.1 or WP_068167433.1 or WP_068172839.1 or WP_068174325.1 or WP_068174562.1 or WP_068176611.1 | -
Acyl-CoA dehydrogenase (octanoyl-CoA) | FAD + Octanoyl-CoA (n-C8:0CoA) <-> FADH2 + Trans-Oct-2-enoyl-CoA | cytosol | 1.3.99.3 | WP_068166866.1 or WP_068167392.1 or WP_068167434.1 or WP_068169623.1 or WP_068172632.1 or WP_068174467.1 or WP_068174468.1 | -
3-hydroxyacyl-CoA dehydratase (3-hydroxyoctanoyl-CoA) | (S)-3-Hydroxyoctanoyl-CoA <-> H2O + Trans-Oct-2-enoyl-CoA | cytosol | 4.2.1.74 | WP_068167283.1 or WP_068167433.1 or WP_068172839.1 or WP_068174325.1 or WP_068174562.1 or WP_068176611.1 | -
Acyl-CoA dehydrogenase (dodecanoyl-CoA) | Dodecanoyl-CoA (n-C12:0CoA) + FAD -> Trans-Dodec-2-enoyl-CoA + FADH2 | cytosol | 1.3.99.3 | WP_068166866.1 or WP_068167392.1 or WP_068167434.1 or WP_068169623.1 or WP_068172632.1 or WP_068174467.1 or WP_068174468.1 | -
3-hydroxyacyl-CoA dehydratase (3-hydroxydodecanoyl-CoA) | (S)-3-Hydroxydodecanoyl-CoA <-> Trans-Dodec-2-enoyl-CoA + H2O | cytosol | 4.2.1.74 | WP_068167283.1 or WP_068167433.1 or WP_068172839.1 or WP_068174325.1 or WP_068174562.1 or WP_068176611.1 | -
Acyl-CoA dehydrogenase (tetradecanoyl-CoA) | FAD + Tetradecanoyl-CoA (n-C14:0CoA) <-> FADH2 + Trans-Tetradec-2-enoyl-CoA | cytosol | 1.3.99.3 | WP_068166866.1 or WP_068167392.1 or WP_068167434.1 or WP_068169623.1 or WP_068172632.1 or WP_068174467.1 or WP_068174468.1 | -
3-cis-2-trans-enoyl-CoA isomerase | Tetradecenoyl-CoA (n-C14:1CoA) <-> Trans-Tetradec-2-enoyl-CoA | cytosol | 5.3.3.8 | WP_068172839.1 or WP_068174325.1 or WP_068174562.1 or WP_068176476.1 | -
3-hydroxyacyl-CoA dehydratase (3-hydroxytetradecanoyl-CoA) | (S)-3-Hydroxytetradecanoyl-CoA <-> H2O + Trans-Tetradec-2-enoyl-CoA | cytosol | 4.2.1.74 | WP_068167283.1 or WP_068167433.1 or WP_068172839.1 or WP_068174325.1 or WP_068174562.1 or WP_068176611.1 | -
Acyl-CoA dehydrogenase (octadecanoyl-CoA) | FAD + Stearoyl-CoA (n-C18:0CoA) <-> FADH2 + Trans-Octadec-2-enoyl-CoA | cytosol | - | WP_068166866.1 or WP_068167392.1 or WP_068167434.1 or WP_068169623.1 or WP_068172632.1 or WP_068174467.1 or WP_068174468.1 | -
3-cis-2-trans-enoyl-CoA isomerase | Octadecenoyl-CoA (n-C18:1CoA) <-> Trans-Octadec-2-enoyl-CoA | cytosol | 5.3.3.8 | WP_068172839.1 or WP_068174325.1 or WP_068174562.1 or WP_068176476.1 | -
3-hydroxyacyl-CoA dehydratase (3-hydroxyoctadecanoyl-CoA) | (S)-3-Hydroxyoctadecanoyl-CoA <-> H2O + Trans-Octadec-2-enoyl-CoA | cytosol | 4.2.1.134 | WP_068172839.1 or WP_068174325.1 or WP_068174562.1 or WP_068176611.1 | -
3-cis-2-trans-enoyl-CoA isomerase | Hexadecenoyl-CoA (n-C16:1CoA) <-> Trans-Hexadec-2-enoyl-CoA | cytosol | 5.3.3.8 | WP_068172839.1 or WP_068174325.1 or WP_068174562.1 or WP_068176476.1 | -
Acyl-CoA dehydrogenase (hexadecanoyl-CoA) | FAD + Palmitoyl-CoA (n-C16:0CoA) <-> FADH2 + Trans-Hexadec-2-enoyl-CoA | cytosol | 1.3.99.3 | WP_068166866.1 or WP_068167392.1 or WP_068167434.1 or WP_068169623.1 or WP_068172632.1 or WP_068174467.1 or WP_068174468.1 | -
3-hydroxyacyl-CoA dehydratase (3-hydroxyhexadecanoyl-CoA) | (S)-3-Hydroxyhexadecanoyl-CoA <-> H2O + Trans-Hexadec-2-enoyl-CoA | cytosol | 4.2.1.74 | WP_068167283.1 or WP_068167433.1 or WP_068172839.1 or WP_068174325.1 or WP_068174562.1 or WP_068176611.1 | -
Acetyl-CoA C-acetyltransferase | 2 Acetyl-CoA <-> Acetoacetyl-CoA + CoA | cytosol | 2.3.1.9 | WP_068166893.1 or WP_068167432.1 or WP_068168283.1 or WP_068168888.1 or WP_068171491.1 or WP_068172595.1 or WP_068174328.1 | -
3-hydroxyacyl-CoA dehydrogenase (acetoacetyl-CoA) | Acetoacetyl-CoA + H+ + NADH <-> (S)-3-Hydroxybutanoyl-CoA + NAD+ | cytosol | 1.1.1.35 | WP_068167433.1 or WP_068167460.1 or WP_068176611.1 | -
3-hydroxyacyl-CoA dehydrogenase (acetoacetyl-CoA) | (S)-3-Hydroxybutanoyl-CoA + NAD+ -> Acetoacetyl-CoA + H+ + NADH | cytosol | 1.1.1.35 | WP_068172592.1 or WP_068174196.1 or WP_068176476.1 or WP_068176611.1 | -
3-ketoacyl-CoA thiolase | Acetoacetyl-CoA + CoA -> 2 Acetyl-CoA | cytosol | 2.3.1.9 | WP_068170922.1 | -
Acetyl-CoA C-acyltransferase (butanoyl-CoA) (r) | Acetyl-CoA + Butanoyl-CoA <-> 3-Oxohexanoyl-CoA + CoA | cytosol | 2.3.1.9 | WP_068166893.1 or WP_068167432.1 or WP_068168283.1 or WP_068168888.1 or WP_068171491.1 | -
3-hydroxyacyl-CoA dehydrogenase (3-oxohexanoyl-CoA) | 3-Oxohexanoyl-CoA + H+ + NADH <-> (S)-3-Hydroxyhexanoyl-CoA + NAD+ | cytosol | 1.1.1.35 | WP_068167433.1 or WP_068167460.1 or WP_068176611.1 | -
3-hydroxyacyl-CoA dehydrogenase (3-oxohexanoyl-CoA) | (S)-3-Hydroxyhexanoyl-CoA + NAD+ -> 3-Oxohexanoyl-CoA + H+ + NADH | cytosol | 1.1.1.35 | WP_068174196.1 or WP_068176476.1 or WP_068176611.1 | -
Acetyl-CoA C-acyltransferase (hexanoyl-CoA) (r) | Acetyl-CoA + Hexanoyl-CoA (n-C6:0CoA) <-> 3-Oxooctanoyl-CoA + CoA | cytosol | 2.3.1.9 | WP_068166893.1 or WP_068167432.1 or WP_068168888.1 or WP_068171491.1 | -
3-hydroxyacyl-CoA dehydrogenase (3-oxooctanoyl-CoA) | 3-Oxooctanoyl-CoA + H+ + NADH <-> (S)-3-Hydroxyoctanoyl-CoA + NAD+ | cytosol | 1.1.1.35 | WP_068167433.1 or WP_068167460.1 or WP_068176611.1 | -
3-hydroxyacyl-CoA dehydrogenase (3-oxooctanoyl-CoA) | (S)-3-Hydroxyoctanoyl-CoA + NAD+ -> 3-Oxooctanoyl-CoA + H+ + NADH | cytosol | 1.1.1.35 | WP_068174196.1 or WP_068176476.1 or WP_068176611.1 | -
Acetyl-CoA C-acyltransferase (octanoyl-CoA) (r) | Acetyl-CoA + Octanoyl-CoA (n-C8:0CoA) <-> 3-Oxodecanoyl-CoA + CoA | cytosol | 2.3.1.9 | WP_068166893.1 or WP_068167432.1 or WP_068168888.1 or WP_068171491.1 | -
3-hydroxyacyl-CoA dehydrogenase (3-oxodecanoyl-CoA) | 3-Oxodecanoyl-CoA + H+ + NADH <-> (S)-3-Hydroxydecanoyl-CoA + NAD+ | cytosol | 1.1.1.35 | WP_068167433.1 or WP_068167460.1 or WP_068176611.1 | -
3-hydroxyacyl-CoA dehydratase (3-hydroxydecanoyl-CoA) | (S)-3-Hydroxydecanoyl-CoA <-> Trans-Dec-2-enoyl-CoA + H2O | cytosol | 4.2.1.74 | WP_068167283.1 or WP_068167433.1 or WP_068172839.1 or WP_068174325.1 or WP_068174562.1 or WP_068176611.1 | -
Acyl-CoA dehydrogenase (decanoyl-CoA) | Decanoyl-CoA (n-C10:0CoA) + FAD <-> Trans-Dec-2-enoyl-CoA + FADH2 | cytosol | 1.3.99.3 | WP_068166866.1 or WP_068167392.1 or WP_068167434.1 or WP_068169623.1 or WP_068172632.1 or WP_068174467.1 or WP_068174468.1 | -
3-hydroxyacyl-CoA dehydrogenase (3-oxodecanoyl-CoA) | (S)-3-Hydroxydecanoyl-CoA + NAD+ -> 3-Oxodecanoyl-CoA + H+ + NADH | cytosol | 1.1.1.35 | WP_068174196.1 or WP_068176476.1 or WP_068176611.1 | -
Acetyl-CoA C-acyltransferase (dodecanoyl-CoA) (r) | Acetyl-CoA + Dodecanoyl-CoA (n-C12:0CoA) <-> 3-Oxotetradecanoyl-CoA + CoA | cytosol | 2.3.1.9 | WP_068166893.1 or WP_068167432.1 or WP_068168888.1 or WP_068171491.1 | -
3-hydroxyacyl-CoA dehydrogenase (3-oxotetradecanoyl-CoA) | 3-Oxotetradecanoyl-CoA + H+ + NADH <-> (S)-3-Hydroxytetradecanoyl-CoA + NAD+ | cytosol | 1.1.1.35 | WP_068167433.1 or WP_068167460.1 or WP_068176611.1 | -
3-hydroxyacyl-CoA dehydrogenase (3-oxotetradecanoyl-CoA) | (S)-3-Hydroxytetradecanoyl-CoA + NAD+ -> 3-Oxotetradecanoyl-CoA + H+ + NADH | cytosol | 1.1.1.35 | WP_068174196.1 or WP_068176476.1 or WP_068176611.1 | -
Acetyl-CoA C-acyltransferase (tetradecanoyl-CoA) (r) | Acetyl-CoA + Tetradecanoyl-CoA (n-C14:0CoA) <-> 3-Oxohexadecanoyl-CoA + CoA | cytosol | 2.3.1.9 | WP_068166893.1 or WP_068167432.1 or WP_068168888.1 or WP_068171491.1 | -
3-hydroxyacyl-CoA dehydrogenase (3-oxohexadecanoyl-CoA) | 3-Oxohexadecanoyl-CoA + H+ + NADH <-> (S)-3-Hydroxyhexadecanoyl-CoA + NAD+ | cytosol | 1.1.1.35 | WP_068167433.1 or WP_068167460.1 or WP_068176611.1 | -
3-hydroxyacyl-CoA dehydrogenase (3-oxohexadecanoyl-CoA) | (S)-3-Hydroxyhexadecanoyl-CoA + NAD+ -> 3-Oxohexadecanoyl-CoA + H+ + NADH | cytosol | 1.1.1.35 | WP_068174196.1 or WP_068176476.1 or WP_068176611.1 | -
Acetyl-CoA acyltransferase (hexadecanoyl-CoA), (r) | 3-Oxooctadecanoyl-CoA + CoA <-> Acetyl-CoA + Palmitoyl-CoA (n-C16:0CoA) | cytosol | - | WP_068166893.1 or WP_068168888.1 or WP_068171491.1 | -
Acetyl-CoA carboxylase | Acetyl-CoA + ATP + Bicarbonate -> ADP + H+ + Malonyl-CoA + Phosphate | cytosol | 6.4.1.2 | WP_068167311.1 and WP_068167312.1 and WP_068173964.1 and WP_068174295.1 | -
Malonyl-CoA-ACP transacylase | Acyl carrier protein + Malonyl-CoA <-> CoA + Malonyl-[acyl-carrier protein] | cytosol | 2.3.1.86 | WP_068173945.1 or (WP_068173945.1 and WP_068173947.1) | -
Fatty acid biosynthesis (n-C12:0) | Acetoacetyl-ACP + 14 H+ + 4 Malonyl-[acyl-carrier protein] + 10 NADPH -> 4 Acyl carrier protein + 4 CO2 + Dodecanoyl-ACP (n-C12:0ACP) + 5 H2O + 10 NADP+ | cytosol | - | WP_068166067.1 and WP_068168933.1 and WP_068173946.1 and WP_068173948.1 | -
Acetyl-CoA ACP transacylase | Acyl carrier protein + Acetyl-CoA <-> Acetyl-ACP + CoA | cytosol | 2.3.1.86 | WP_068173944.1 or WP_068173948.1 or WP_068174261.1 or (WP_068173944.1 and WP_068173947.1) | -
Beta-ketoacyl-ACP synthase | Acetyl-ACP + H+ + Malonyl-[acyl-carrier protein] -> Acyl carrier protein + Acetoacetyl-ACP + CO2 | cytosol | 2.3.1.86 | WP_068173944.1 or WP_068173948.1 or WP_068174252.1 or WP_068174261.1 | -
Fatty acid biosynthesis (n-C14:0) | Acetoacetyl-ACP + 17 H+ + 5 Malonyl-[acyl-carrier protein] + 12 NADPH -> 5 Acyl carrier protein + 5 CO2 + 6 H2O + Myristoyl-ACP (n-C14:0ACP) + 12 NADP+ | cytosol | - | WP_068166067.1 and WP_068168933.1 and WP_068173946.1 and WP_068173948.1 | -
Fatty acid biosynthesis (n-C16:0) | Acetoacetyl-ACP + 20 H+ + 6 Malonyl-[acyl-carrier protein] + 14 NADPH -> 6 Acyl carrier protein + 6 CO2 + 7 H2O + 14 NADP+ + Palmitoyl-ACP (n-C16:0ACP) | cytosol | - | WP_068166067.1 and WP_068168933.1 and WP_068173946.1 and WP_068173948.1 | -
3-hydroxy-myristoyl-ACP synthesis | Dodecanoyl-ACP (n-C12:0ACP) + 2 H+ + Malonyl-[acyl-carrier protein] + NADPH -> (R)-3-Hydroxytetradecanoyl-[acyl-carrier protein] + Acyl carrier protein + CO2 + NADP+ | cytosol | - | WP_068173946.1 and WP_068173948.1 | -
Beta-ketoacyl-ACP synthase (2) | Acetyl-CoA + H+ + Malonyl-[acyl-carrier protein] -> Acetoacetyl-ACP + CO2 + CoA | cytosol | 2.3.1.180 | WP_068173944.1 or WP_068173948.1 or WP_068174261.1 | -
Malonyl-ACP decarboxylase | H+ + Malonyl-[acyl-carrier protein] -> Acetyl-ACP + CO2 | cytosol | 4.1.1.87 | WP_068173944.1 or WP_068173948.1 or WP_068174252.1 or WP_068174261.1 | -
Acetyl-CoA C-acyltransferase (decanoyl-CoA) (r) | 3-Oxododecanoyl-CoA + CoA -> Acetyl-CoA + Decanoyl-CoA (n-C10:0CoA) | cytosol | 2.3.1.9 | WP_068166893.1 or WP_068167432.1 or WP_068168888.1 or WP_068171491.1 | -
3-hydroxyacyl-CoA dehydrogenase (3-oxododecanoyl-CoA) | 3-Oxododecanoyl-CoA + H+ + NADH <-> (S)-3-Hydroxydodecanoyl-CoA + NAD+ | cytosol | 1.1.1.35 | WP_068167433.1 or WP_068167460.1 or WP_068176611.1 | -
3-hydroxyacyl-CoA dehydrogenase (3-oxododecanoyl-CoA) | (S)-3-Hydroxydodecanoyl-CoA + NAD+ -> 3-Oxododecanoyl-CoA + H+ + NADH | cytosol | 1.1.1.35 | WP_068174196.1 or WP_068176476.1 or WP_068176611.1 | -
3-hydroxyacyl-CoA dehydrogenase (3-oxooctadecanoyl-CoA), peroxisomal | 3-Oxooctadecanoyl-CoA + H+ + NADH <-> (S)-3-Hydroxyoctadecanoyl-CoA + NAD+ | cytosol | 1.1.1.35 | WP_068167460.1 or WP_068176611.1 | -
3-hydroxyacyl-CoA dehydrogenase (3-oxooctadecanoyl-CoA) | (S)-3-Hydroxyoctadecanoyl-CoA + NAD+ -> 3-Oxooctadecanoyl-CoA + H+ + NADH | cytosol | 1.1.1.35 | WP_068176476.1 or WP_068176611.1 | -

Subsystem: Membrane Lipid Metabolism